# Quorum sensing - Mesorhizobium erdmanii
KEGG pathway merd02024
Organism: Mesorhizobium erdmanii (Prokaryotes > Bacteria > Alphaproteobacteria > Mesorhizobium)
Projected from a reference pathway through KEGG orthologs, so not all of it need apply to this organism.
Class: Cellular Processes > Cellular community - prokaryotes

Quorum sensing (QS) is a regulatory system that allows bacteria to share information about cell density and adjust gene expression accordingly. All QS bacteria produce and release chemical signal molecules called autoinducers (AIs) that increase in concentration as a function of cell density. The most commonly studied AIs belong to one of the following three categories: acylated homoserine lactones, also referred to as AI-1, used by Gram-negative bacteria; peptide signals, used by Gram-positive bacteria; and AI-2, used by both Gram-negative and Gram-positive bacteria. QS can be divided into at least 4 steps: production of AIs by the bacterial cell; release of AIs, either actively or passively, into the surrounding environment; recognition of AIs by specific receptors; and leading to changes in gene regulation once they exceed a threshold concentration. The processes controlled by QS include virulence, competence, conjugation, antibiotic production, motility, sporulation, and biofilm formation.

[Interactions and regulation (reference wiring, genes placed by orthology)]
EB233_31980 [bjaI] is linked to EB233_22065 [bjaR1]/EB233_31985 [bjaR1] via N-(4-Coumaroyl)-L-homoserine lactone.
EB233_22065 [bjaR1]/EB233_31985 [bjaR1] induces expression of EB233_31980 [bjaI].
EB233_29255 [traI]/EB233_30020 [traI] is linked to EB233_30025 [traR] via N-(3-Oxooctanoyl)homoserine lactone.
EB233_30025 [traR] induces expression of EB233_29255 [traI]/EB233_30020 [traI] and trbB group (trbB, trbJ, trbL, trbG, EB233_29190 [trbC], EB233_29340 [trbC], EB233_29185 [trbD], EB233_29180 [trbE], EB233_29165 [trbF], EB233_29155 [trbI]).

[Genes]
EB233_20035: RNA chaperone Hfq [K03666]
EB233_02480: 3-deoxy-7-phosphoheptulonate synthase [K01626; EC 2.5.1.54]
EB233_18640: 3-deoxy-7-phosphoheptulonate synthase class II [K01626; EC 2.5.1.54]
EB233_16715: PhzF family phenazine biosynthesis protein [K06998; EC 5.3.3.17]
EB233_09755: DNA-binding response regulator [K07667]
EB233_31980: GNAT family N-acetyltransferase [K18096; EC 2.3.1.228, 2.3.1.229, 2.3.1.-]
EB233_22065: LuxR family transcriptional regulator [K18098]
EB233_31985: LuxR family transcriptional regulator [K18098]
EB233_29255: conjugal transfer protein TraI [K22955; EC 2.3.1.184]
EB233_30020: GNAT family N-acetyltransferase [K22955; EC 2.3.1.184]
EB233_30025: LuxR family transcriptional regulator [K19732]
trbB (EB233_29195): P-type conjugative transfer ATPase TrbB [K20527; EC 7.4.2.8]
EB233_29190: conjugal transfer protein TrbC [K20528]
EB233_29340: pilin major subunit VirB2 [K20528]
EB233_29185: conjugal transfer protein [K20529]
EB233_29180: conjugal transfer protein TrbE [K20530; EC 7.4.2.8]
trbJ (EB233_29175): P-type conjugative transfer protein TrbJ [K20266]
trbL (EB233_29170): P-type conjugative transfer protein TrbL [K07344]
EB233_29165: conjugal transfer protein TrbF [K20531]
trbG (EB233_29160): P-type conjugative transfer protein TrbG [K20532]
EB233_29155: TrbI/VirB10 family protein [K20533]
EB233_22395: ABC transporter substrate-binding protein [K02055]
EB233_24350: ABC transporter substrate-binding protein [K02055]
EB233_26285: extracellular solute-binding protein [K02055]
EB233_30535: ABC transporter substrate-binding protein [K02055]
EB233_00855: extracellular solute-binding protein [K02055]
EB233_08775: ABC transporter substrate-binding protein [K02055]
EB233_09935: ABC transporter substrate-binding protein [K02055]
EB233_10500: extracellular solute-binding protein [K02055]
EB233_22385: ABC transporter permease [K02053]
EB233_24340: ABC transporter permease [K02053]
EB233_30385: ABC transporter permease [K02053]
EB233_30525: ABC transporter permease subunit [K02053, K02054]
EB233_00840: ABC transporter permease [K02053]
EB233_08765: ABC transporter permease [K02053]
EB233_09945: ABC transporter permease [K02053]
EB233_10510: ABC transporter permease [K02053]
EB233_22390: ABC transporter permease [K02054]
EB233_24345: ABC transporter permease [K02054]
EB233_00845: ABC transporter permease [K02054]
EB233_08770: ABC transporter permease [K02054]
EB233_09940: ABC transporter permease subunit [K02054]
EB233_22375: ABC transporter ATP-binding protein [K02052]
EB233_24355: ABC transporter ATP-binding protein [K02052]
EB233_30380: ABC transporter ATP-binding protein [K02052]
EB233_30530: ABC transporter ATP-binding protein [K02052]
EB233_00850: ABC transporter ATP-binding protein [K02052]
EB233_08760: ABC transporter ATP-binding protein [K02052]
EB233_09950: ABC transporter ATP-binding protein [K02052]
EB233_10515: ABC transporter ATP-binding protein [K02052]
EB233_26310: amino acid ABC transporter substrate-binding protein [K01999]
EB233_21310: ABC transporter substrate-binding protein [K01999]
EB233_24195: branched-chain amino acid ABC transporter substrate-binding protein [K01999]
EB233_26155: ABC transporter substrate-binding protein [K01999]
EB233_26225: ABC transporter substrate-binding protein [K01999]
EB233_01515: ABC transporter permease [K01999]
EB233_03045: ABC transporter substrate-binding protein [K01999]
EB233_06295: branched-chain amino acid ABC transporter substrate-binding protein [K01999]
EB233_12250: branched-chain amino acid ABC transporter substrate-binding protein [K01999]
EB233_26165: branched-chain amino acid ABC transporter permease [K01997]
EB233_26240: branched-chain amino acid ABC transporter permease [K01997]
EB233_26350: branched-chain amino acid ABC transporter permease [K01997]
EB233_01525: branched-chain amino acid ABC transporter permease [K01997]
EB233_01710: branched-chain amino acid ABC transporter permease [K01997]
EB233_03050: branched-chain amino acid ABC transporter permease [K01997]
EB233_06270: branched-chain amino acid ABC transporter permease LivH [K01997]
EB233_26160: branched-chain amino acid ABC transporter permease [K01998]
EB233_26245: branched-chain amino acid ABC transporter permease [K01998]
EB233_01520: branched-chain amino acid ABC transporter permease [K01998]
EB233_03055: branched-chain amino acid ABC transporter permease [K01998]
livM (EB233_06275): high-affinity branched-chain amino acid ABC transporter permease LivM [K01998]
EB233_26355: branched-chain amino acid ABC transporter permease [K01998]
EB233_26150: ABC transporter ATP-binding protein [K01995]
EB233_26230: ABC transporter ATP-binding protein [K01995]
EB233_26340: ABC transporter ATP-binding protein [K01995]
EB233_01530: ABC transporter ATP-binding protein [K01995]
EB233_03060: ABC transporter ATP-binding protein [K01995]
EB233_06280: ATP-binding cassette domain-containing protein [K01995]
EB233_26235: ABC transporter ATP-binding protein [K01996]
EB233_03065: ABC transporter ATP-binding protein [K01996]
EB233_06285: ABC transporter ATP-binding protein [K01996]
EB233_26345: ABC transporter ATP-binding protein [K01996]
EB233_11585: hypothetical protein [K20277]
EB233_00710: long-chain-fatty-acid--CoA ligase [K01897; EC 6.2.1.3]
EB233_28195: response regulator [K13815]
EB233_09215: transcriptional repressor [K09823]
ribD (EB233_22035): bifunctional diaminohydroxyphosphoribosylaminopyrimidine deaminase/5-amino-6-(5-phosphoribosylamino)uracil reductase RibD [K11752; EC 3.5.4.26, 1.1.1.193]
EB233_19040: DMT family transporter [K09936]
EB233_17135: DMT family transporter [K09936]
EB233_24650: peptide ABC transporter substrate-binding protein [K15580]
EB233_24645: ABC transporter permease subunit [K15581]
EB233_24640: ABC transporter permease subunit [K15582]
EB233_24635: ABC transporter ATP-binding protein [K10823, K15583]
EB233_29720: peptidase domain-containing ABC transporter [K20344]
EB233_29715: HlyD family efflux transporter periplasmic adaptor subunit [K20345]
EB233_19530: ABC transporter substrate-binding protein [K02035]
EB233_19840: ABC transporter substrate-binding protein [K02035]
EB233_22740: ABC transporter substrate-binding protein [K02035]
EB233_25605: ABC transporter substrate-binding protein [K02035]
EB233_25630: ABC transporter substrate-binding protein [K02035]
EB233_25990: ABC transporter substrate-binding protein [K02035]
EB233_26990: ABC transporter substrate-binding protein [K02035]
EB233_27460: ABC transporter substrate-binding protein [K02035]
EB233_30140: ABC transporter substrate-binding protein [K02035]
EB233_30290: ABC transporter substrate-binding protein [K02035]
EB233_30305: ABC transporter substrate-binding protein [K02035]
EB233_30330: ABC transporter substrate-binding protein [K02035]
EB233_30905: ABC transporter substrate-binding protein [K02035]
EB233_00260: ABC transporter substrate-binding protein [K02035]
EB233_01900: ABC transporter substrate-binding protein [K02035]
EB233_01920: twin-arginine translocation signal domain-containing protein [K02035]
EB233_04240: ABC transporter substrate-binding protein [K02035]
EB233_08860: ABC transporter substrate-binding protein [K02035]
EB233_12500: ABC transporter substrate-binding protein [K02035]
EB233_12905: twin-arginine translocation signal domain-containing protein [K02035]
EB233_15620: ABC transporter substrate-binding protein [K02035]
EB233_17525: ABC transporter substrate-binding protein [K02035]
EB233_03490: ABC transporter substrate-binding protein [K02035]
EB233_19540: ABC transporter permease [K02033]
EB233_25610: ABC transporter permease [K02033]
EB233_25995: ABC transporter permease [K02033]
EB233_27465: ABC transporter permease [K02033]
EB233_30135: ABC transporter permease [K02033]
EB233_30270: ABC transporter permease [K02033]
EB233_30285: ABC transporter permease [K02033]
EB233_30890: ABC transporter permease [K02033]
EB233_00255: ABC transporter permease [K02033]
EB233_01905: ABC transporter permease [K02033]
EB233_03495: ABC transporter permease [K02033]
EB233_08850: ABC transporter permease [K02033]
EB233_12505: ABC transporter permease [K02033]
EB233_12885: ABC transporter permease [K02033]
EB233_15625: ABC transporter permease [K02033]
EB233_17520: ABC transporter permease [K02033]
EB233_19535: ABC transporter permease [K02034]
EB233_25615: ABC transporter permease [K02034]
EB233_26000: ABC transporter permease [K02034]
EB233_27470: ABC transporter permease [K02034]
EB233_30130: ABC transporter permease [K02034]
EB233_30265: ABC transporter permease [K02034]
EB233_30280: ABC transporter permease [K02034]
EB233_30885: ABC transporter permease [K02034]
EB233_00250: ABC transporter permease [K02034]
EB233_01910: ABC transporter permease [K02034]
EB233_03500: ABC transporter permease [K02034]
EB233_08845: ABC transporter permease [K02034]
EB233_12510: ABC transporter permease [K02034]
EB233_12890: ABC transporter permease [K02034]
EB233_15630: ABC transporter permease [K02034]
EB233_17515: ABC transporter permease [K02034]
EB233_19545: ABC transporter ATP-binding protein [K02031]
EB233_25620: ABC transporter ATP-binding protein [K02031, K02032]
EB233_26005: ABC transporter ATP-binding protein [K02031, K02032]
EB233_27475: ABC transporter ATP-binding protein [K02031, K02032]
EB233_30125: ABC transporter ATP-binding protein [K02031]
EB233_30275: ABC transporter ATP-binding protein [K02031, K02032]
EB233_30900: ABC transporter ATP-binding protein [K02031]
EB233_00245: ABC transporter ATP-binding protein [K02031]
EB233_01915: ABC transporter ATP-binding protein [K02031, K02032]
EB233_03480: ABC transporter ATP-binding protein [K02031, K02032]
EB233_08840: ABC transporter ATP-binding protein [K02031]
EB233_12515: ABC transporter ATP-binding protein [K02031]
EB233_12895: ABC transporter ATP-binding protein [K02031]
EB233_15635: ABC transporter ATP-binding protein [K02031, K02032]
EB233_17510: ABC transporter ATP-binding protein [K02031, K02032]
EB233_30260: ABC transporter ATP-binding protein [K02031]
EB233_12900: ABC transporter ATP-binding protein [K02032]
EB233_19550: ATP-binding cassette domain-containing protein [K02032]
EB233_30120: ATP-binding cassette domain-containing protein [K02032]
EB233_30255: ABC transporter ATP-binding protein [K02032]
EB233_30895: ABC transporter ATP-binding protein [K02032]
EB233_00240: ABC transporter ATP-binding protein [K02032]
EB233_08835: ABC transporter ATP-binding protein [K02032]
EB233_12520: ATP-binding cassette domain-containing protein [K02032]
yidC (EB233_03385): membrane protein insertase YidC [K03217]
EB233_18030: protein translocase subunit SecDF [K12257]
secE (EB233_20555): preprotein translocase subunit SecE [K03073]
secG (EB233_19490): preprotein translocase subunit SecG [K03075]
secY (EB233_20370): preprotein translocase subunit SecY [K03076]
yajC (EB233_18020): preprotein translocase subunit YajC [K03210]
secA (EB233_08205): preprotein translocase subunit SecA [K03070; EC 7.4.2.8]
ftsY (EB233_05055): signal recognition particle-docking protein FtsY [K03110]
secB (EB233_04245): protein-export chaperone SecB [K03071]
EB233_04855: signal recognition particle protein [K03106; EC 3.6.5.4]

[Compounds on the reference map, across all species]
Oxygen; Orthophosphate; Sulfate; Succinate semialdehyde; 4-Aminobutanoate; L-Noradrenaline; L-Adrenaline; L-Fucose; N-Butyryl-L-homoserine lactone; N-(3-Oxooctanoyl)homoserine lactone; N-Heptanoylhomoserine lactone; N-(3-Hydroxy-7-cis-tetradecenoyl)homoserine lactone; 2-Heptyl-3-hydroxy-quinolone; AI-2; 3',5'-Cyclic diGMP; CAI-1; N-Acyl-L-homoserine lactone; cis-11-Methyl-2-dodecenoic acid; 2-Heptyl-4(1H)-quinolone; N-(4-Coumaroyl)-L-homoserine lactone; (4S)-4-Hydroxy-5-phosphooxypentane-2,3-dione; N-(3-Hydroxybutanoyl)-L-homoserine lactone; N-Hexanoyl-L-homoserine lactone; N-(3-Oxohexanoyl)-L-homoserine lactone; N-Octanoyl-L-homoserine lactone; N-3-Hydroxyoctanoyl-L-homoserine lactone; N-3-Oxo-dodecanoyl-L-homoserine lactone; cis-2-Dodecenoic acid; AIP-1; CSP; CSP; Blp; SHP2; SHP3; cCF10; iCF10; cAD1; iAD1; ComX pheromone; PhrA pentapeptide; PhrC pentapeptide; PhrE pentapeptide; PhrF pentapeptide; PhrG pentapeptide; PhrH pentapeptide; PhrK pentapeptide; NprX peptide; PapR peptide; AIP-2; AIP-3; AIP-4; AgrD peptide; AgrD1 peptide; GBAP; R-THMF

[Related pathways]
Flagellar assembly
